Organism: Beta vulgaris
Source: MapMan bin assignment (PLAZA 5.0)

Genes assigned to this bin (1):
- EL10Ac3g07424

MapMan bin: Lipid metabolism > fatty acid biosynthesis > plastidial fatty acid synthase (ptFAS) system > elongation of exogenous fatty acid chains > medium-chain acyl-ACP synthetase
Identifier: 5.1.4.6.1
Parent bin: Lipid metabolism > fatty acid biosynthesis > plastidial fatty acid synthase (ptFAS) system > elongation of exogenous fatty acid chains
